# Vesicle trafficking > exocytic trafficking > exocytosis regulation

Organism: Calamus simplicifolius
Source: MapMan bin assignment (PLAZA 5.0)

Vesicle trafficking > exocytic trafficking > exocytosis regulation > Exocyst-associated SCD complex (4):
CALSI_Maker00012583, CALSI_Maker00016663, CALSI_Maker00018832, CALSI_Maker00037144

Vesicle trafficking > exocytic trafficking > exocytosis regulation > regulatory protein (SCAMP) (6):
CALSI_Maker00038319, CALSI_Maker00016581, CALSI_Maker00019155, CALSI_Maker00008274, CALSI_Maker00016577, CALSI_Maker00044417

Vesicle trafficking > exocytic trafficking > exocytosis regulation > regulatory protein (NERD1) (1):
CALSI_Maker00045871

Identifier: 22.5.2
Parent bin: Vesicle trafficking > exocytic trafficking
Child terms with annotated genes: Vesicle trafficking > exocytic trafficking > exocytosis regulation > Exocyst-associated SCD complex (4); Vesicle trafficking > exocytic trafficking > exocytosis regulation > regulatory protein (SCAMP) (6); Vesicle trafficking > exocytic trafficking > exocytosis regulation > regulatory protein (NERD1) (1)
